Pathway: Alanine, aspartate and glutamate metabolism - Cobetia amphilecti
KEGG pathway camh00250
Organism: Cobetia amphilecti (Prokaryotes > Bacteria > other Gammaproteobacteria > Cobetia)
The steps and any description are KEGG's general ones. This genome's genes are matched to them by orthology.
Class: Metabolism > Amino acid metabolism

GABA (gamma-Aminobutyrate) shunt (module M00027, partly present)
(1) L-Glutamate => 4-Aminobutanoate. Reaction R00261. No gene is listed for this step.
(2) 4-Aminobutanoate <=> Succinate semialdehyde. 4-Aminobutanoate + 2-Oxoglutarate <=> Succinate semialdehyde + L-Glutamate (R01648, EC 2.6.1.19). Catalysed by 4-aminobutyrate aminotransferase / (S)-3-amino-2-methylpropionate transaminase / 5-aminovalerate transaminase: gabT (LCW13_09395).
(3) Succinate semialdehyde => Succinate. Succinate semialdehyde + NAD+ + H2O <=> Succinate + NADH + H+ (R00713, EC 1.2.1.16). Catalysed by succinate-semialdehyde dehydrogenase / glutarate-semialdehyde dehydrogenase: LCW13_04115, LCW13_09390, LCW13_09875. Alternatively: Succinate semialdehyde + NADP+ + H2O <=> Succinate + NADPH + H+ (R00714, EC 1.2.1.16, 1.2.1.79). Catalysed by succinate-semialdehyde dehydrogenase / glutarate-semialdehyde dehydrogenase: LCW13_04115, LCW13_09390, LCW13_09875.

Further reactions
* L-Glutamate <=> Ammonia + 2-Oxoglutarate. L-Glutamate + NAD+ + H2O <=> 2-Oxoglutarate + Ammonia + NADH + H+ (R00243, EC 1.4.1.2). Catalysed by glutamate dehydrogenase: LCW13_14000.
* L-Glutamate <=> Ammonia + 2-Oxoglutarate. L-Glutamate + NADP+ + H2O <=> 2-Oxoglutarate + Ammonia + NADPH + H+ (R00248, EC 1.4.1.13). Catalysed by glutamate synthase (NADPH) large chain: gltB (LCW13_15315); glutamate synthase (NADPH) small chain: LCW13_15310.
* L-Glutamine + 2-Oxoglutarate => L-Glutamate. 2 L-Glutamate + NADP+ <=> L-Glutamine + 2-Oxoglutarate + NADPH + H+ (R00114, EC 1.4.1.13). Catalysed by glutamate synthase (NADPH) large chain: gltB; glutamate synthase (NADPH) small chain: LCW13_15310.
* L-Glutamate => L-Glutamine. ATP + L-Glutamate + Ammonia <=> ADP + Orthophosphate + L-Glutamine (R00253, EC 6.3.1.2). Catalysed by glutamine synthetase: LCW13_03415, LCW13_03430, glnA (LCW13_16905).
* L-Glutamine => Ammonia + L-Glutamate. L-Glutamine + H2O <=> L-Glutamate + Ammonia (R00256, EC 3.5.1.2, 6.3.5.5). Catalysed by glutaminase: glsB (LCW13_04125); carbamoyl-phosphate synthase large subunit: carB (LCW13_00785); carbamoyl-phosphate synthase small subunit: carA (LCW13_00780).
* L-Glutamine => Carbamoyl phosphate. 2 ATP + L-Glutamine + HCO3- + H2O <=> 2 ADP + Orthophosphate + L-Glutamate + Carbamoyl phosphate (R00575, EC 6.3.5.5). Catalysed by carbamoyl-phosphate synthase large subunit: carB; carbamoyl-phosphate synthase small subunit: carA.
* 2-Oxoglutaramate => 2-Oxoglutarate. 2-Oxoglutaramate + H2O <=> 2-Oxoglutarate + Ammonia (R00269, EC 3.5.1.3). Catalysed by omega-amidase: LCW13_06540.
* L-Glutamine => D-Glucosamine 6-phosphate. L-Glutamine + D-Fructose 6-phosphate <=> L-Glutamate + D-Glucosamine 6-phosphate (R00768, EC 2.6.1.16). Catalysed by glutamine---fructose-6-phosphate transaminase (isomerizing): glmS (LCW13_11515), glmS (LCW13_17185).
* L-Glutamine => 5-Phosphoribosylamine. 5-Phosphoribosylamine + Diphosphate + L-Glutamate <=> L-Glutamine + 5-Phospho-alpha-D-ribose 1-diphosphate + H2O (R01072, EC 2.4.2.14). Catalysed by amidophosphoribosyltransferase: purF (LCW13_05215).
* (S)-1-Pyrroline-5-carboxylate <=> L-Glutamate. (S)-1-Pyrroline-5-carboxylate + NAD+ + 2 H2O <=> L-Glutamate + NADH + H+ (R00707, EC 1.2.1.88). Catalysed by RHH-type transcriptional regulator, proline utilization regulon repressor / proline dehydrogenase / delta 1-pyrroline-5-carboxylate dehydrogenase: putA (LCW13_05720).
* (S)-1-Pyrroline-5-carboxylate <=> L-Glutamate. (S)-1-Pyrroline-5-carboxylate + NADP+ + 2 H2O <=> L-Glutamate + NADPH + H+ (R00708, EC 1.2.1.88). Catalysed by RHH-type transcriptional regulator, proline utilization regulon repressor / proline dehydrogenase / delta 1-pyrroline-5-carboxylate dehydrogenase: putA.
* L-Alanine <=> Pyruvate. L-Alanine + 2-Oxoglutarate <=> Pyruvate + L-Glutamate (R00258, EC 2.6.1.2). Catalysed by alanine-synthesizing transaminase: LCW13_13950.
* Pyruvate => L-Alanine. L-Alanine + NAD+ + H2O <=> Pyruvate + Ammonia + NADH + H+ (R00396, EC 1.4.1.1). Catalysed by alanine dehydrogenase: ald (LCW13_15680).
* 2-Oxosuccinamate => Oxaloacetate. 2-Oxosuccinamate + H2O <=> Oxaloacetate + Ammonia (R00348, EC 3.5.1.3). Catalysed by omega-amidase: LCW13_06540.
* L-Aspartate <=> Oxaloacetate. L-Aspartate + 2-Oxoglutarate <=> Oxaloacetate + L-Glutamate (R00355, EC 2.6.1.1). Catalysed by aspartate aminotransferase: LCW13_12260.
* L-Aspartate => Oxaloacetate. L-Aspartate + H2O + Oxygen <=> Oxaloacetate + Ammonia + Hydrogen peroxide (R00357, EC 1.4.3.16). Catalysed by L-aspartate oxidase: nadB (LCW13_12065).
* L-Asparagine => L-Aspartate. L-Asparagine + H2O <=> L-Aspartate + Ammonia (R00485, EC 3.5.1.1). Catalysed by L-asparaginase: LCW13_04800, LCW13_08355.
* L-Aspartate => Fumarate. L-Aspartate <=> Fumarate + Ammonia (R00490, EC 4.3.1.1). Catalysed by aspartate ammonia-lyase: LCW13_08750.
* L-Aspartate <=> D-Aspartate (R00491, EC 5.1.1.13). Catalysed by aspartate racemase: LCW13_06560, LCW13_07865.
* L-Aspartate => N6-(1,2-Dicarboxyethyl)-AMP. GTP + IMP + L-Aspartate <=> GDP + Orthophosphate + N6-(1,2-Dicarboxyethyl)-AMP (R01135, EC 6.3.4.4). Catalysed by adenylosuccinate synthase: LCW13_05480.
* N6-(1,2-Dicarboxyethyl)-AMP => Fumarate. N6-(1,2-Dicarboxyethyl)-AMP <=> Fumarate + AMP (R01083, EC 4.3.2.2). Catalysed by adenylosuccinate lyase: purB (LCW13_13655).
* L-Aspartate => N-Carbamoyl-L-aspartate. Carbamoyl phosphate + L-Aspartate <=> Orthophosphate + N-Carbamoyl-L-aspartate (R01397, EC 2.1.3.2). Catalysed by aspartate carbamoyltransferase catalytic subunit: LCW13_00215.
* L-Aspartate => N-(L-Arginino)succinate. ATP + L-Citrulline + L-Aspartate <=> AMP + Diphosphate + N-(L-Arginino)succinate (R01954, EC 6.3.4.5). Catalysed by argininosuccinate synthase: LCW13_12740.
* N-(L-Arginino)succinate => Fumarate. N-(L-Arginino)succinate <=> Fumarate + L-Arginine (R01086, EC 4.3.2.1). Catalysed by argininosuccinate lyase: argH (LCW13_00665).
